Ribosome - Caldicellulosiruptor naganoensis
KEGG pathway cnag03010
Organism: Caldicellulosiruptor naganoensis (Prokaryotes > Bacteria > other Bacillota > Caldicellulosiruptor)
Derived from the reference map by orthology, which does not show that the pathway is active here.
Only part of this genome's gene assignments is listed here.
Class: Genetic Information Processing > Translation

Genes:
- rplA (OTJ99_001056): large subunit ribosomal protein L1 [K02863]
- rplJ (OTJ99_001057): large subunit ribosomal protein L10 [K02864]
- rplK (OTJ99_001055): large subunit ribosomal protein L11 [K02867]
- rplN (OTJ99_000980): large subunit ribosomal protein L14 [K02874]
- rplO (OTJ99_000988): large subunit ribosomal protein L15 [K02876]
- rplP (OTJ99_000977): large subunit ribosomal protein L16 [K02878]
- rplQ (OTJ99_000999): large subunit ribosomal protein L17 [K02879]
- rplR (OTJ99_000986): large subunit ribosomal protein L18 [K02881]
- rplT (OTJ99_001531): large subunit ribosomal protein L20 [K02887]
- rplU (OTJ99_001720): large subunit ribosomal protein L21 [K02888]
- rplV (OTJ99_000975): large subunit ribosomal protein L22 [K02890]
- rplW (OTJ99_000972): large subunit ribosomal protein L23 [K02892]
- rplX (OTJ99_000981): large subunit ribosomal protein L24 [K02895]
- rpmA (OTJ99_001718): large subunit ribosomal protein L27 [K02899]
- rpmB (OTJ99_000577): large subunit ribosomal protein L28 [K02902]
- rpmC (OTJ99_000978): large subunit ribosomal protein L29 [K02904]
- rplC (OTJ99_000970): large subunit ribosomal protein L3 [K02906]
- rpmE (OTJ99_001765): large subunit ribosomal protein L31 [K02909]
- rpmF (OTJ99_001474): large subunit ribosomal protein L32 [K02911]
- rpmG (OTJ99_001052): large subunit ribosomal protein L33 [K02913]
- rpmH (OTJ99_002473): large subunit ribosomal protein L34 [K02914]
- rpmI (OTJ99_001532): large subunit ribosomal protein L35 [K02916]
- rpmJ (OTJ99_000994): large subunit ribosomal protein L36 [K02919]
- rplD (OTJ99_000971): large subunit ribosomal protein L4 [K02926]
- rplE (OTJ99_000982): large subunit ribosomal protein L5 [K02931]
- rplL (OTJ99_001058): large subunit ribosomal protein L7/L12 [K02935]
- rplI (OTJ99_001809): large subunit ribosomal protein L9 [K02939]
- rpsK (OTJ99_000996): small subunit ribosomal protein S11 [K02948]
- rpsL (OTJ99_001896): small subunit ribosomal protein S12 [K02950]
- rpsM (OTJ99_000995): small subunit ribosomal protein S13 [K02952]
- rpsO (OTJ99_001197): small subunit ribosomal protein S15 [K02956]
- rpsP (OTJ99_001111): small subunit ribosomal protein S16 [K02959]
- rpsQ (OTJ99_000979): small subunit ribosomal protein S17 [K02961]
- rpsR (OTJ99_000684): small subunit ribosomal protein S18 [K02963]
- rpsS (OTJ99_000974): small subunit ribosomal protein S19 [K02965]
- rpsB (OTJ99_000894): small subunit ribosomal protein S2 [K02967]
- rpsT (OTJ99_000793): small subunit ribosomal protein S20 [K02968]
- rpsU (OTJ99_001465): small subunit ribosomal protein S21 [K02970]
- rpsC (OTJ99_000976): small subunit ribosomal protein S3 [K02982]
- rpsD (OTJ99_000997): small subunit ribosomal protein S4 [K02986]
- rpsE (OTJ99_000987): small subunit ribosomal protein S5 [K02988]
- rpsF (OTJ99_000682): small subunit ribosomal protein S6 [K02990]
- rpsG (OTJ99_001895): small subunit ribosomal protein S7 [K02992]
- rpsH (OTJ99_000984): small subunit ribosomal protein S8 [K02994]
- rpsI (OTJ99_000692): small subunit ribosomal protein S9 [K02996]
